Pathway: Secondary bile acid biosynthesis - Malaciobacter halophilus
KEGG pathway ahs00121
Organism: Malaciobacter halophilus (Prokaryotes > Bacteria > Campylobacterota > Malaciobacter)
Genes are placed on KEGG's reference pathway by orthology. The organism may not use every step.
Class: Metabolism > Lipid metabolism

The secondary bile acids are derived from the primary bile acids by the enzymatic action of intestinal bacteria through the process of deconjugation and dehydroxylation. The secondary bile acids in humans include deoxycholic acid and lithocholic acid, formed from the 7alpha-dehydroxylation of cholic acid and chenodeoxycholic acid, respectively.

Genes
- AHALO_1779: short-chain dehydrogenase/reductase [K00076; EC 1.1.1.159]
